EMBL GEMs Chryseobacterium soli DSM 19298: genome-scale metabolic model of Chryseobacterium soli DSM 19298
Built automatically with CarveMe from the RefSeq genome (Machado et al. 2018, PMID 30192979).

The model has 1648 reactions, 1210 metabolites and 652 genes. Metabolites by compartment: cytosol 838, periplasm 197, extracellular space 175.
The model file names no subsystems; reactions are grouped by the subsystem or pathway that their identifiers have in BiGG, VMH, KEGG or MetaCyc, so a group may be only a fragment of its pathway.

Subsystems (reactions, genes):
- Exchange and demand reactions: 174, 0
- Transport, Inner Membrane: 135, 42
- Cofactor and Prosthetic Group Biosynthesis: 118, 100
- Cell Envelope Biosynthesis: 115, 40
- Glycerophospholipid metabolism: 88, 14
- Nucleotide Salvage Pathway: 88, 37
- Transport, Outer Membrane Porin: 85, 5
- Alternate Carbon Metabolism: 84, 57
- Transport: 65, 41
- Membrane Lipid Metabolism: 47, 27
- Transport, extracellular: 45, 22
- Lipopolysaccharide Biosynthesis / Recycling: 45, 20
- Arginine and proline metabolism: 25, 24
- Murein Recycling: 24, 15
- Purine and Pyrimidine Biosynthesis: 24, 19
- Reactions with no subsystem: 24, 12
- Inorganic Ion Transport and Metabolism: 24, 19
- Tyrosine, Tryptophan, and Phenylalanine Metabolism: 22, 23
- Transport, Outer Membrane: 21, 8
- Glycolysis / Gluconeogenesis: 21, 24
- Valine, leucine, and isoleucine metabolism: 19, 13
- Methionine Metabolism: 19, 15
- Lysine metabolism: 16, 8
- Citric Acid Cycle: 13, 16
- Histidine metabolism: 13, 11
- Cysteine Metabolism: 12, 16
- Threonine and Lysine Metabolism: 12, 14
- Pentose phosphate pathway: 11, 12
- Membrane Metabolism: 10, 1
- Oxidative Phosphorylation: 10, 12
- Murein Biosynthesis: 10, 6
- Amino acids and related molecules: 9, 5
- Glycine and Serine Metabolism: 8, 11
- 4 hydroxyphenylacetate catabolism: 7, 3
- Lipids: 7, 7
- Vitamins and Cofactor Biosynthesis: 7, 4
- Alanine and Aspartate Metabolism: 7, 12
- Folate Metabolism: 7, 6
- Anaplerotic Reactions: 7, 8
- Pyruvate metabolism: 6, 3
- Xylan Metabolism: 6, 3
- NAD Metabolism: 6, 6
- Tyrosine metabolism: 5, 4
- Sulfur metabolism: 5, 2
- Nitrogen metabolism: 5, 3
- Valine, leucine and isoleucine degradation: 5, 2
- Glutamate metabolism: 5, 5
- Methylglyoxal Metabolism: 4, 6
- Pyrimidine metabolism: 4, 3
- Fatty acid activation: 4, 4
- Fatty acid synthesis: 4, 2
- Central Metabolism: 4, 7
- Fatty Acid Degradation: 3, 6
- Riboflavin metabolism: 3, 3
- Nucleotide Metabolism: 3, 3
- Amino Acid Metabolism: 3, 2
- Sterol Biosynthesis: 3, 1
- Glyoxylate and dicarboxylate metabolism: 3, 2
- Glycine, serine, alanine, and threonine metabolism: 3, 3
- Mannan Metabolism: 3, 1
- Aromatic Compound degradation: 3, 1
- Nucleotides: 2, 3
- TCA cycle: 2, 2
- Glycerolipid metabolism: 2, 4
- Redox Metabolism: 2, 2
- Tryptophan metabolism: 2, 2
- Purine metabolism: 2, 1
- Carbohydrates and related molecules: 2, 1
- Starch and sucrose metabolism: 2, 2
- cyanophycin metabolism: 2, 2
- Other Amino Acid Metabolism: 2, 2
- Folate biosynthesis: 2, 3
- Polyprenyl Metabolism: 2, 1
- Energy Metabolism: 2, 1
- Glucan Metabolism: 2, 2
- Glyoxylate Metabolism: 2, 2
- Glutathione metabolism: 2, 1
- Respiratory chain: 2, 1
- Laminarine Metabolism: 2, 2
- Fructose and mannose metabolism: 2, 1
- Biomass and maintenance functions: 2, 3
- Respiration: 2, 2
- Ubiquinone and other terpenoid-quinone biosynthesis: 1, 1
- Benzoate degradation: 1, 1
- Urea cycle and metabolism of amino groups: 1, 1
- Aminosugars metabolism: 1, 0
- Vitamins & Cofactor Biosynthesis: 1, 1
- Propanoate metabolism: 1, 1
- Nucleotides and nucleic acids: 1, 1
- IMP Biosynthesis: 1, 2
- Starch metabolism: 1, 1
- Phenylalanine, tyrosine and tryptophan biosynthesis: 1, 2
- Urea cycle/amino group metabolism: 1, 1
- Lysine biosynthesis: 1, 1
- UTP/CTP de novo Synthesis: 1, 1
- Phenylacetyl-CoA pathway: 1, 3
- Fatty Acid Metabolism: 1, 0
- Methane metabolism: 1, 2
- Glycolysis: 1, 0
- Galactose metabolism: 1, 0
- Glycine, serine and threonine metabolism: 1, 0
- One carbon pool by folate: 1, 2
- Glycogen Metabolism: 1, 1
- Butanoate metabolism: 1, 3
- Terpenoid backbone biosynthesis: 1, 1
- Fatty acid elongation: 1, 2
- 1 2 Propanediol Catabolism: 1, 0
- Nicotinate and nicotinamide metabolism: 1, 1
- Other: 1, 0
- Nitrite metabolism: 1, 1
- Photorespiration/Glyoxylate Degredation: 1, 1
- Aromatic Acid Breakdown: 1, 1
- Phenylalanine metabolism: 1, 5
- Vitamin B6 metabolism: 1, 2
- Pyridoxine Metabolism: 1, 1
- Secondary transporters: 1, 1
- Phosphate and sulfur: 1, 2
- Lipopolysaccharide biosynthesis: 1, 1
- Cofactor and Prosthetic Group Metabolism: 1, 5
- Thiamine metabolism: 1, 1

Biomass reaction Biomass reaction: 0.000215957 10-Formyltetrahydrofolate + 0.497466 L-Alanine + 0.000215957 S-Adenosyl-L-methionine + 0.286451 L-Arginine + 0.233442 L-Asparagine + 0.233442 L-Aspartate + 52.4155 ATP + 0.00504062 Calcium + 0.00504062 Chloride + 0.000557809 Coenzyme A + 9.68419e-05 Co2+ + 0.129292 CTP + 0.000686609 Cu2+ + 0.0886878 L-Cysteine + 0.0253397 DATP + 0.0261638 DCTP + 0.0261638 DGTP + 0.0253397 DTTP + 0.000215957 Flavin adenine dinucleotide oxidized + 0.00650293 Fe2+ + 0.00756142 Fe3+ + 0.254849 L-Glutamine + 0.254849 L-Glutamate + 0.59329 Glycine + 0.208303 GTP + 47.0666 H2O + 0.0917461 L-Histidine + 0.281354 L-Isoleucine + 0.189029 Potassium + 0.436303 L-Leucine + 0.332324 L-Lysine + 0.148832 L-Methionine + 0.00840103 Magnesium + 0.000215957 5,10-Methylenetetrahydrofolate + 0.000669178 Mn2+ + 9.68419e-05 Menaquinol 8 + 0.00177318 Nicotinamide adenine dinucleotide + 0.000432883 Nicotinamide adenine dinucleotide phosphate + 0.179414 L-Phenylalanine + 0.214074 L-Proline + 0.000215957 Pyridoxal 5'-phosphate + 0.000215957 Riboflavin + 0.208977 L-Serine + 0.004201 Sulfate + 0.000215957 5,6,7,8-Tetrahydrofolate + 0.000215957 Thiamine diphosphate + 0.245675 L-Threonine + 0.0550478 L-Tryptophan + 0.133541 L-Tyrosine + 0.0968419 Undecaprenyl-diphospho-N-acetylmuramoyl-(N-acetylglucosamine)-L-ala-D-glu-meso-2,6-diaminopimeloyl-D-ala-D-ala + 0.139553 UTP + 0.409798 L-Valine + 0.000330231 Zinc => 52.2462 ADP + 52.2462 H+ + 52.242 Phosphate + 0.749462 Diphosphate